Hypericibacter-adhaerens (paromita98/RECONSTRUCTION-OF-GENOME-SCALE-METABOLIC-MODEL): formaldehyde assimilation I (serine pathway)
Organism: Hypericibacter adhaerens
15 reactions and 12 genes.

1. (S)-malate:NAD+ oxidoreductase (rxn00248_c0), EC 1.1.1.37
   NAD + L-Malate ⇌ H+ + NADH + Oxaloacetate  (cytosol)
   Genes: NZ_CP042582_1_4872494_4873447 or NZ_CP042582_1_5237069_5236122

2. (S)-Malate:CoA ligase (ADP-forming) (rxn00934_c0), EC 6.2.1.9
   ATP + CoA + L-Malate → Phosphate + ADP + Malyl-CoA  (cytosol)
   Genes: NZ_CP042582_1_5234652_5233786 and NZ_CP042582_1_5235821_5234658

3. (3S)-3-carboxy-3-hydroxypropanoyl-CoA glyoxylate-lyase (acetyl-CoA-forming) (rxn00331_c0), EC 4.1.3.24
   Malyl-CoA ⇌ Glyoxalate + Acetyl-CoA  (cytosol)
   Genes: NZ_CP042582_1_4748256_4747288 or NZ_CP042582_1_5109693_5108776

4. L-Serine:glyoxylate aminotransferase (rxn00424_c0), EC 2.6.1.45
   Glyoxalate + L-Serine ⇌ Glycine + Hydroxypyruvate  (cytosol)

5. 5,10-Methylenetetrahydrofolate:glycine hydroxymethyltransferase (rxn00692_c0), EC 2.1.2.1
   H2O + Glycine + 5-10-Methylenetetrahydrofolate ⇌ L-Serine + Tetrahydrofolate  (cytosol)
   Genes: NZ_CP042582_1_3033557_3032289

6. 5,10-methylenetetrahydromethanopterin:glycine hydroxymethyltransferase (rxn15964_c0), EC 2.1.2.1
   L-Serine + H4MPT → H2O + Glycine + 5,10-Methylenetetrahydromethanopterin  (cytosol)
   Genes: NZ_CP042582_1_3033557_3032289

7. D-Glycerate:NAD+ 2-oxidoreductase (rxn01011_c0), EC 1.1.1.26
   NAD + Glycerate ⇌ H+ + NADH + Hydroxypyruvate  (cytosol)
   Genes: NZ_CP042582_1_513256_512321

8. D-Glycerate:NADP+ 2-oxidoreductase (rxn01013_c0), EC 1.1.1.81
   NADP + Glycerate ⇌ H+ + NADPH + Hydroxypyruvate  (cytosol)
   Genes: NZ_CP042582_1_513256_512321

9. L-erythro-3-Methylmalyl-CoA glyoxylate-lyase (propanoyl-CoA-forming) (rxn00682_c0), EC 4.1.3.24
   H+ + Glyoxalate + Propionyl-CoA ⇌ L-erythro-3-Methylmalyl-CoA  (cytosol)
   Genes: NZ_CP042582_1_4748256_4747288 or NZ_CP042582_1_5109693_5108776

10. 2,3-bisphospho-D-glycerate 2-phosphohydrolase (rxn01104_c0), EC 5.4.2.11, 3.1.3.13
   H2O + DPG → Phosphate + 2 H+ + 3-Phosphoglycerate  (cytosol)

11. 2-Phospho-D-glycerate 2,3-phosphomutase (rxn01106_c0), EC 5.4.2.12
   2-Phospho-D-glycerate ⇌ 3-Phosphoglycerate  (cytosol)
   Genes: NZ_CP042582_1_5194472_5195986

12. 3-Phospho-D-erythronate hydro-lyase (rxn02936_c0), EC 4.2.1.11
   3-Phospho-D-erythronate ⇌ H2O + Phosphoenol-4-deoxy-3-tetrulosonate  (cytosol)
   Genes: NZ_CP042582_1_2537377_2536100 or NZ_CP042582_1_3350804_3352039

13. ATP:(R)-glycerate 2-phosphotransferase (rxn08647_c0), EC 2.7.1.165
   ATP + Glycerate → H+ + ADP + 2-Phospho-D-glycerate  (cytosol)
   Genes: NZ_CP042582_1_4464537_4465775

14. 2-phospho-D-glycerate hydro-lyase (phosphoenolpyruvate-forming) (rxn00459_c0), EC 4.2.1.11
   2-Phospho-D-glycerate ⇌ H2O + Phosphoenolpyruvate  (cytosol)
   Genes: NZ_CP042582_1_2537377_2536100 or NZ_CP042582_1_3350804_3352039

15. phosphate:oxaloacetate carboxy-lyase (adding phosphate;phosphoenolpyruvate-forming) (rxn00251_c0), EC 4.1.1.31
   H2O + CO2 + Phosphoenolpyruvate → Phosphate + H+ + Oxaloacetate  (cytosol)